Organism: Cucumis sativus
Source: MapMan bin assignment (MapMan store resource 536)

Genes assigned to this bin (1):
- yp_247626.1

MapMan bin: Photosynthesis > photophosphorylation > photosystem II > PS-II complex > reaction center complex > component CP47/PsbB
Identifier: 1.1.1.2.1.3
Parent bin: Photosynthesis > photophosphorylation > photosystem II > PS-II complex > reaction center complex
